Sec pathway in Parasaccharibacter apium G7 7 3c

Genome GCF_002079945.1 (Alphaproteobacteria); 8 of 9 orthologous groups present.

- SecA, Preprotein translocase subunit SecA (COG0653): B6V90_RS05315 (WP_043560873.1, 885 aa)
- SecB, Preprotein translocase subunit SecB (COG1952): B6V90_RS06345 (WP_043560554.1, 172 aa)
- SecE, Preprotein translocase subunit SecE (COG0690): B6V90_RS01850 (WP_081562558.1, 84 aa)
- SecG, Protein translocase subunit SecG (COG1314): B6V90_RS06875 (WP_043560365.1, 109 aa)
- SecY, Preprotein translocase subunit SecY (COG0201): B6V90_RS04395 (WP_043557860.1, 458 aa)
- Srp, Signal recognition particle GTPase Srp/Ffh (COG0541): B6V90_RS08740 (WP_081563271.1, 473 aa)
- FtsY, Signal recognition particle GTPase FtsY (COG0552): B6V90_RS04780 (WP_081562896.1, 304 aa)
- YidC, Membrane protein insertase Oxa1/YidC/SpoIIIJ (COG0706): B6V90_RS06090 (WP_081563014.1, 594 aa)
Not found in this genome: Oxa1 (COG1422)
